Reproduction

Organism: Caenorhabditis elegans
Source: Reactome R-CEL-1474165; GO: multicellular organismal reproductive process (GO:0048609)

Inferred computationally, by protein orthology, from the curated human pathway; names of forms and residue numbers follow that pathway's proteins.

Contains the pathways:
- Fertilization

Genes (sub-pathways included) (2): chhy-1, slo-1